Pathway: DNA replication - Bacillus safensis
KEGG pathway bsaf03030
Organism: Bacillus safensis (Prokaryotes > Bacteria > Bacilli > Bacillus)
Projected from a reference pathway through KEGG orthologs, so not all of it need apply to this organism.
Class: Genetic Information Processing > Replication and repair

[Genes]
* BSL056_14535: DNA polymerase III subunit alpha [K02337; EC 2.7.7.7]
* polC (BSL056_08080): PolC-type DNA polymerase III [K03763; EC 2.7.7.7]
* BSL056_00145: DNA polymerase III subunit gamma/tau [K02343; EC 2.7.7.7]
* BSL056_00230: DNA polymerase III subunit delta' [K02341; EC 2.7.7.7]
* BSL056_12635: DNA polymerase III subunit delta [K02340; EC 2.7.7.7]
* BSL056_00010: DNA polymerase III subunit beta [K02338; EC 2.7.7.7]
* BSL056_20060: replicative DNA helicase [K02314; EC 5.6.2.3]
* BSL056_09035: DNA primase [K02316; EC 2.7.7.101]
* BSL056_12460: DNA primase [K02316; EC 2.7.7.101]
* BSL056_20220: single-stranded DNA-binding protein [K03111]
* BSL056_08895: ribonuclease HI [K03469; EC 3.1.26.4]
* BSL056_10850: hypothetical protein [K03469; EC 3.1.26.4]
* rnhA (BSL056_10860): ribonuclease HI [K03469; EC 3.1.26.4]
* BSL056_07815: ribonuclease HII [K03470; EC 3.1.26.4]
* BSL056_14315: ribonuclease HIII [K03471; EC 3.1.26.4]
* BSL056_14465: DNA polymerase I [K02335; EC 2.7.7.7]
* ligA (BSL056_03290): DNA ligase (NAD(+)) LigA [K01972; EC 6.5.1.2]
